# Atl1
Organism: Rattus norvegicus (translated from human by orthology)
Identifier: Q6PST4
Protein name: Atlastin-1

Regulation collected from pathway and interaction resources:
1. Creb1 (Cyclic AMP-responsive element-binding protein 1) activates Atl1 [SPIKE; PMID 20864035]
2. Signalling regulators without a cited paper, each acts on Atl1: Map4k4 [PhosphoPoint]
3. A6IUK8 regulates transcription of Atl1 [HTRIdb; PMID 21245298]
4. Foxp3 regulates transcription of Atl1 [HTRIdb; PMID 20554955]
5. Binding partners, no direction known: Atl1 [DIP, HINT, IntAct, Lit-BM-17; PMID 21220294, 21368113, 22802620, 23334294, 29180453, 34808209]